Alpha-ribazole biosynthesis in Paenibacillus selenitireducens

Class: Nucleoside biosynthesis. Proteins placed by automatic annotation (unreviewed entries).

Sub-pathway: alpha-ribazole from 5,6-dimethylbenzimidazole
Step 1 of 2: nicotinate-nucleotide--dimethylbenzimidazole phosphoribosyltransferase (EC 2.4.2.21). Genes: cobT (BVG16_17255, A0A1T2XAH4)
  5,6-dimethylbenzimidazole + nicotinate beta-D-ribonucleotide = alpha-ribazole 5'-phosphate + nicotinate + H(+) [RHEA:11196]
